Lysine degradation - Hyperoodon ampullatus (northern bottlenose whale)
KEGG pathway hamp00310
Organism: Hyperoodon ampullatus (northern bottlenose whale)
The steps and any description are KEGG's general ones. This genome's genes are matched to them by orthology.
Only part of this genome's gene assignments is listed here.
Class: Metabolism > Amino acid metabolism

## Reactions
- Crotonoyl-CoA => (S)-3-Hydroxybutanoyl-CoA. (S)-3-Hydroxybutanoyl-CoA <=> Crotonoyl-CoA + H2O (R03026, EC 4.2.1.17). Catalysed by enoyl-CoA hydratase: ECHS1 (307062521); enoyl-CoA hydratase / 3-hydroxyacyl-CoA dehydrogenase / 3,2-trans-enoyl-CoA isomerase: EHHADH (307053596); enoyl-CoA hydratase / long-chain 3-hydroxyacyl-CoA dehydrogenase: HADHA (307064524).
- (S)-3-Hydroxybutanoyl-CoA <=> Acetoacetyl-CoA. (S)-3-Hydroxybutanoyl-CoA + NAD+ <=> Acetoacetyl-CoA + NADH + H+ (R01975, EC 1.1.1.35). Catalysed by enoyl-CoA hydratase / 3-hydroxyacyl-CoA dehydrogenase / 3,2-trans-enoyl-CoA isomerase: EHHADH.
- L-2-Aminoadipate <=> 2-Oxoadipate. L-2-Aminoadipate + 2-Oxoglutarate <=> 2-Oxoadipate + L-Glutamate (R01939, EC 2.6.1.39). Catalysed by kynurenine/2-aminoadipate aminotransferase: LOC307054136 (307054136), AADAT (307054137).
- L-Lysine => N6-(L-1,3-Dicarboxypropyl)-L-lysine. N6-(L-1,3-Dicarboxypropyl)-L-lysine + NADP+ + H2O <=> L-Lysine + 2-Oxoglutarate + NADPH + H+ (R00716, EC 1.5.1.8). Catalysed by alpha-aminoadipic semialdehyde synthase: AASS (307058474).
- N6-(L-1,3-Dicarboxypropyl)-L-lysine <=> L-2-Aminoadipate 6-semialdehyde. N6-(L-1,3-Dicarboxypropyl)-L-lysine + NAD+ + H2O <=> L-Glutamate + L-2-Aminoadipate 6-semialdehyde + NADH + H+ (R02313, EC 1.5.1.9). Catalysed by alpha-aminoadipic semialdehyde synthase: AASS.
- [Dihydrolipoyllysine-residue succinyltransferase] S-glutaryldihydrolipoyllysine => Glutaryl-CoA. Glutaryl-CoA + Enzyme N6-(dihydrolipoyl)lysine <=> CoA + [Dihydrolipoyllysine-residue succinyltransferase] S-glutaryldihydrolipoyllysine (R02571, EC 2.3.1.61). Catalysed by 2-oxoglutarate dehydrogenase E2 component (dihydrolipoamide succinyltransferase): DLST (307050476).
- Enzyme N6-(dihydrolipoyl)lysine => Enzyme N6-(lipoyl)lysine. Enzyme N6-(dihydrolipoyl)lysine + NAD+ <=> Enzyme N6-(lipoyl)lysine + NADH + H+ (R07618, EC 1.8.1.4). Catalysed by dihydrolipoyl dehydrogenase: LOC307049293 (307049293), LOC307057455 (307057455), DLD (307057827).
- L-Pipecolate => (S)-2,3,4,5-Tetrahydropyridine-2-carboxylate. L-Pipecolate + Oxygen <=> (S)-2,3,4,5-Tetrahydropyridine-2-carboxylate + Hydrogen peroxide (R02204, EC 1.5.3.7). Catalysed by sarcosine oxidase / L-pipecolate oxidase: PIPOX (307067964).
- Protein lysine => Procollagen 5-hydroxy-L-lysine. Protein lysine + 2-Oxoglutarate + Oxygen <=> Procollagen 5-hydroxy-L-lysine + Succinate + CO2 (R03376, EC 1.14.11.4). Catalysed by procollagen-lysine,2-oxoglutarate 5-dioxygenase 2: PLOD2 (307053972); lysyl hydroxylase/galactosyltransferase/glucosyltransferase: PLOD3 (307063838).
- Procollagen 5-hydroxy-L-lysine => 5-(D-Galactosyloxy)-L-lysine-procollagen. UDP-alpha-D-galactose + Procollagen 5-hydroxy-L-lysine <=> UDP + 5-(D-Galactosyloxy)-L-lysine-procollagen (R03380, EC 2.4.1.50). Catalysed by collagen beta-1,O-galactosyltransferase: COLGALT2 (307048640), COLGALT1 (307052877); lysyl hydroxylase/galactosyltransferase/glucosyltransferase: PLOD3.
- Protein lysine => Protein N6-methyl-L-lysine. Protein lysine + S-Adenosyl-L-methionine <=> Protein N6-methyl-L-lysine + S-Adenosyl-L-homocysteine (R03875, EC 2.1.1.354, 2.1.1.355, 2.1.1.357, 2.1.1.360, 2.1.1.364, 2.1.1.367). Catalysed by [histone H3]-lysine4 N-trimethyltransferase MLL1: KMT2A (307056544); [histone H3]-lysine4 N-trimethyltransferase MLL5: KMT2E (307057699); [histone H3]-lysine4 N-trimethyltransferase SETD1: SETD1B (307062046), SETD1A (307063514); [histone H3]-lysine36 N-dimethyltransferase NSD2: NSD2 (307055396); [histone H3]-lysine79 N-trimethyltransferase: DOT1L (307052871); [histone H3]-lysine4 N-methyltransferase: SETD7 (307051655); [histone H3]-lysine9 N-trimethyltransferase PRDM2: PRDM2 (307048740), LOC307057698 (307057698); [histone H3]-lysine36 N-dimethyltransferase SETMAR: LOC307058866 (307058866); [histone H3]-lysine4 N-trimethyltransferase MLL4: KMT2B (307066045); [histone H3]-lysine36 N-dimethyltransferase NSD1: NSD1 (307051883); [histone H3]-lysine9 N-methyltransferase: PRDM16 (307047718).
- Protein N6-methyl-L-lysine => Protein N6,N6-dimethyl-L-lysine. S-Adenosyl-L-methionine + Protein N6-methyl-L-lysine <=> S-Adenosyl-L-homocysteine + Protein N6,N6-dimethyl-L-lysine (R04866, EC 2.1.1.354, 2.1.1.355, 2.1.1.357, 2.1.1.360). Catalysed by [histone H3]-lysine4 N-trimethyltransferase MLL1: KMT2A; [histone H3]-lysine4 N-trimethyltransferase MLL5: KMT2E; [histone H3]-lysine4 N-trimethyltransferase SETD1: SETD1B, SETD1A; [histone H3]-lysine36 N-dimethyltransferase NSD2: NSD2; [histone H3]-lysine79 N-trimethyltransferase: DOT1L; [histone H3]-lysine9 N-trimethyltransferase PRDM2: PRDM2, LOC307057698; [histone H3]-lysine36 N-dimethyltransferase SETMAR: LOC307058866; [histone H3]-lysine4 N-trimethyltransferase MLL4: KMT2B; [histone H3]-lysine36 N-dimethyltransferase NSD1: NSD1.
- Protein N6,N6-dimethyl-L-lysine => Protein N6,N6,N6-trimethyl-L-lysine. S-Adenosyl-L-methionine + Protein N6,N6-dimethyl-L-lysine <=> S-Adenosyl-L-homocysteine + Protein N6,N6,N6-trimethyl-L-lysine (R04867, EC 2.1.1.354, 2.1.1.355, 2.1.1.360). Catalysed by [histone H3]-lysine4 N-trimethyltransferase MLL1: KMT2A; [histone H3]-lysine4 N-trimethyltransferase MLL5: KMT2E; [histone H3]-lysine4 N-trimethyltransferase SETD1: SETD1B, SETD1A; [histone H3]-lysine36 N-dimethyltransferase NSD2: NSD2; [histone H3]-lysine79 N-trimethyltransferase: DOT1L; [histone H3]-lysine9 N-trimethyltransferase PRDM2: PRDM2, LOC307057698; [histone H3]-lysine4 N-trimethyltransferase MLL4: KMT2B; [histone H3]-lysine36 N-dimethyltransferase NSD1: NSD1.
- N6,N6,N6-Trimethyl-L-lysine => (3S)-3-Hydroxy-N6,N6,N6-trimethyl-L-lysine. N6,N6,N6-Trimethyl-L-lysine + 2-Oxoglutarate + Oxygen <=> (3S)-3-Hydroxy-N6,N6,N6-trimethyl-L-lysine + Succinate + CO2 (R03451, EC 1.14.11.8). Catalysed by trimethyllysine dioxygenase: TMLHE (307069112).
- 4-Trimethylammoniobutanal => 4-Trimethylammoniobutanoate. 4-Trimethylammoniobutanal + NAD+ + H2O <=> 4-Trimethylammoniobutanoate + NADH + H+ (R03283, EC 1.2.1.3, 1.2.1.47). Catalysed by aldehyde dehydrogenase family 9 member A1: ALDH9A1 (307049184).
